Gut microbiome atlas model msp_1063c: Citrate cycle (TCA cycle)
Organism: Peptostreptococcus sp. MV1 (metagenomic species pangenome msp_1063c)
7 reactions.
The model file names no subsystems; reactions are grouped by the subsystem or pathway that their identifiers have in BiGG, VMH, KEGG or MetaCyc, so a group may be only a fragment of its pathway.

1. Pyruvate:carbon-dioxide ligase (ADP-forming) (rxn00250), EC 6.4.1.1
   ATP + Pyruvate + H2CO3 ⇌ ADP + Phosphate + Oxaloacetate + H+  (cytosol)

2. Citrate oxaloacetate-lyase ((pro-3S)-CH2COO- -> acetyl-CoA) (rxn00256), EC 2.3.3.1, 2.3.3.3, 4.1.3.7
   H2O + Acetyl-CoA + Oxaloacetate → CoA + H+ + Citrate  (cytosol)

3. citrate hydro-lyase (rxn00974), EC 4.2.1.3, 4.2.1.4
   Citrate ⇌ H2O + cis-Aconitate  (cytosol)

4. isocitrate hydro-lyase (rxn01388), EC 4.2.1.3
   Isocitrate ⇌ H2O + cis-Aconitate  (cytosol)

5. Isocitrate:NAD+ oxidoreductase (decarboxylating) (rxn00505), EC 1.1.1.41, 1.1.1.286
   NAD + Isocitrate → NADH + CO2 + 2-Oxoglutarate  (cytosol)

6. 2-oxoglutarate:ferredoxin oxidoreductase (decarboxylating) (rxn14048), EC 1.2.7.3
   CoA + 2-Oxoglutarate + 2 Oxidizedferredoxin → CO2 + 2 H+ + Succinyl-CoA + 2 Reducedferredoxin  (cytosol)

7. Succinate:ubiquinone oxidoreductase (rxn06109), EC 1.3.5.1
   Succinate + Q ⇌ Fumarate + QH2  (cytosol)